Organism: Fonsecaea monophora. Proteins placed by automatic annotation (unreviewed entries).

Sub-pathway: acetoacetyl-CoA from succinyl-CoA
Step 1 of 1: 3-oxoacid CoA-transferase (EC 2.8.3.5). Genes: AYO21_11085 (A0A177ERX5), AYO21_11141 (A0A177EST9), AYO21_07687 (A0A177F197), AYO21_01651 (A0A177FIT3)
  a 3-oxo acid + succinyl-CoA = a 3-oxoacyl-CoA + succinate [RHEA:24564]

Pathway: succinyl-CoA degradation (ketone metabolism) in Fonsecaea monophora.
